EMBL GEMs Pandoraea pnomenusa DSM 16536: Threonine and Lysine Metabolism
Organism: Pandoraea pnomenusa DSM 16536
13 reactions and 18 genes.
The model file names no subsystems; reactions are grouped by the subsystem or pathway that their identifiers have in BiGG, VMH, KEGG or MetaCyc, so a group may be only a fragment of its pathway.

reaction | equation | compartment | EC | gene rule | PMID
Aspartate-semialdehyde dehydrogenase | L-Aspartate 4-semialdehyde + Nicotinamide adenine dinucleotide phosphate + Phosphate ⇌ 4-Phospho-L-aspartate + H+ + Nicotinamide adenine dinucleotide phosphate - reduced | cytosol | 1.2.1.11 | asd [WP_023596596_1] | -
Aspartate kinase | L-Aspartate + ATP ⇌ 4-Phospho-L-aspartate + ADP | cytosol | 2.7.2.4 | X636_RS09355 [WP_023596567_1] | -
L-allo-threonine dehydrogenase | L-Allo-threonine + Nicotinamide adenine dinucleotide phosphate ⇌ L-2-Amino-3-oxobutanoate + H+ + Nicotinamide adenine dinucleotide phosphate - reduced | cytosol | 1.1.1.381 | X636_RS01980 [WP_023872913_1] | -
Dihydrodipicolinate synthase | L-Aspartate 4-semialdehyde + Pyruvate → 2,3-Dihydrodipicolinate + H+ + 2 H2O | cytosol | - | WP_023596660.1 or dapA [WP_023597090_1] or dapA [WP_023873337_1] | -
Dihydrodipicolinate reductase (NADPH) | 2,3-Dihydrodipicolinate + H+ + Nicotinamide adenine dinucleotide phosphate - reduced → Nicotinamide adenine dinucleotide phosphate + 2,3,4,5-Tetrahydrodipicolinate | cytosol | 1.3.1.26 | WP_031627068.1 | -
Tetrahydrodipicolinate succinylase | H2O + Succinyl-CoA + 2,3,4,5-Tetrahydrodipicolinate → Coenzyme A + N-Succinyl-2-L-amino-6-oxoheptanedioate | cytosol | 2.3.1.117 | dapD [WP_023596259_1] or WP_038617913.1 | -
Succinyldiaminopimelate transaminase | 2-Oxoglutarate + N-Succinyl-LL-2,6-diaminoheptanedioate ⇌ L-Glutamate + N-Succinyl-2-L-amino-6-oxoheptanedioate | cytosol | 2.6.1.17 | X636_RS13190 [WP_023595788_1] or WP_025249261.1 or WP_038619386.1 | -
Homoserine kinase | ATP + L-Homoserine → ADP + H+ + O-Phospho-L-homoserine | cytosol | 2.7.1.39 | WP_038618059.1 | -
Threonine synthase | H2O + O-Phospho-L-homoserine → Phosphate + L-Threonine | cytosol | 4.2.3.1 | WP_038617297.1 or WP_081326965.1 | -
Succinyl-diaminopimelate desuccinylase | H2O + N-Succinyl-LL-2,6-diaminoheptanedioate → LL-2,6-Diaminoheptanedioate + Succinate | cytosol | 3.5.1.18 | dapE [WP_023596261_1] | -
Diaminopimelate epimerase | LL-2,6-Diaminoheptanedioate ⇌ Meso-2,6-Diaminoheptanedioate | cytosol | 5.1.1.7 | WP_038621908.1 | -
Diaminopimelate decarboxylase | Meso-2,6-Diaminoheptanedioate + H+ → CO2 + L-Lysine | cytosol | 4.1.1.20 | lysA [WP_023593848_1] | -
Lysine decarboxylase | H+ + L-Lysine → 1,5-Diaminopentane + CO2 | cytosol | 4.1.1.18 | WP_038620312.1 | -